EMBL GEMs Alicyclobacillus macrosporangiidus CPP55: Nucleotide Salvage Pathway
Organism: Alicyclobacillus macrosporangiidus CPP55
88 reactions and 45 genes.
The model file names no subsystems; reactions are grouped by the subsystem or pathway that their identifiers have in BiGG, VMH, KEGG or MetaCyc, so a group may be only a fragment of its pathway.

reaction | equation | compartment | EC | gene rule | PMID
ADK1: Adenylate kinase | AMP + ATP <=> 2 ADP | cytosol | 2.7.4.3 | WP_029421859.1 | -
ADNCYC: Adenylate cyclase | ATP => CAMP + Diphosphate | cytosol | 4.6.1.1 | - | -
PDE1: 3',5'-cyclic-nucleotide phosphodiesterase | CAMP + H2O => AMP + H+ | cytosol | 3.1.4.53 | WP_029421748.1 | -
ADPRDP: ADPribose diphosphatase | ADPribose + H2O => AMP + 2 H+ + Alpha-D-Ribose 5-phosphate | cytosol | 3.6.1.13 | WP_029420230.1 | -
ATPHs: ATP amine hydrolysis (spontaneous) | ATP + H+ + H2O => ITP + Ammonium | cytosol | 3.5.4.18 | none (spontaneous) | -
NTP10: Nucleoside-triphosphatase (ITP) | H2O + ITP => H+ + IDP + Phosphate | cytosol | 3.6.1.5 | WP_029420568.1 | -
NTPP9: Nucleoside triphosphate pyrophosphorylase (itp) | H2O + ITP => H+ + IMP + Diphosphate | cytosol | 3.6.1.8 | WP_029420072.1 or WP_029421935.1 | -
NTD11: 5'-nucleotidase (IMP) | H2O + IMP => Inosine + Phosphate | cytosol | 3.1.3.5 | WP_029420359.1 | -
INSH: Inosine hydrolase | H2O + Inosine => Hypoxanthine + D-Ribose | cytosol | 3.2.2.8 | WP_081841178.1 | -
HXAND: Hypoxanthine dehydrogenase | H2O + Hypoxanthine + NAD+ => H+ + NADH + Xanthine | cytosol | 1.17.1.4 | WP_029421393.1 or WP_029422415.1 | -
XAND: Xanthine dehydrogenase | H2O + NAD+ + Xanthine => H+ + NADH + Urate | cytosol | 1.17.1.4 | WP_029421393.1 or WP_029422415.1 | -
XPPT: Xanthine phosphoribosyltransferase | 5-Phospho-alpha-D-ribose 1-diphosphate + Xanthine => Diphosphate + Xanthosine 5'-phosphate | cytosol | 2.4.2.8 | WP_029422225.1 | -
NTD10: 5'-nucleotidase (XMP) | H2O + Xanthosine 5'-phosphate => Phosphate + Xanthosine | cytosol | 3.1.3.5 | WP_029420359.1 | -
XTSNH: Xanthosine hydrolase | H2O + Xanthosine => D-Ribose + Xanthine | cytosol | 3.2.2.1 | WP_081841178.1 | -
HXPRT: Hypoxanthine phosphoribosyltransferase (Hypoxanthine) | Hypoxanthine + 5-Phospho-alpha-D-ribose 1-diphosphate => IMP + Diphosphate | cytosol | 2.4.2.8 | WP_029421921.1 | -
PUNP6: Purine-nucleoside phosphorylase (Deoxyinosine) | Deoxyinosine + Phosphate <=> 2-Deoxy-D-ribose 1-phosphate + Hypoxanthine | cytosol | 2.4.2.4 | - | -
DURIPP: Deoxyuridine phosphorylase | Deoxyuridine + Phosphate <=> 2-Deoxy-D-ribose 1-phosphate + Uracil | cytosol | 2.4.2.4 | WP_035462420.1 | -
PUNP2: Purine-nucleoside phosphorylase (Deoxyadenosine) | Deoxyadenosine + Phosphate <=> 2-Deoxy-D-ribose 1-phosphate + Adenine | cytosol | 2.4.2.1 | - | -
TMDPP: Thymidine phosphorylase | Phosphate + Thymidine <=> 2-Deoxy-D-ribose 1-phosphate + Thymine | cytosol | 2.4.2.4 | WP_035462420.1 | -
ADD: Adenine deaminase | Adenine + H+ + H2O => Hypoxanthine + Ammonium | cytosol | 3.5.4.2 | WP_029423413.1 or WP_051663395.1 | -
ADPT: Adenine phosphoribosyltransferase | Adenine + 5-Phospho-alpha-D-ribose 1-diphosphate => AMP + Diphosphate | cytosol | 2.4.2.8 | WP_029420966.1 | -
DURADx: Dihydrouracil dehydrogenase (NAD) | 5,6-dihydrouracil + NAD+ <=> H+ + NADH + Uracil | cytosol | 1.3.1.1 | - | -
PYNP2r: Pyrimidine-nucleoside phosphorylase (uracil) | Phosphate + Uridine <=> Alpha-D-Ribose 1-phosphate + Uracil | cytosol | 2.4.2.3 | WP_035462420.1 | -
UPPRT: Uracil phosphoribosyltransferase | 5-Phospho-alpha-D-ribose 1-diphosphate + Uracil => Diphosphate + UMP | cytosol | 2.4.2.9 | WP_029420591.1 or WP_029422285.1 | -
NTD2: 5'-nucleotidase (UMP) | H2O + UMP => Phosphate + Uridine | cytosol | 3.1.3.5 | WP_029420359.1 or WP_081841216.1 | -
URIK1: Uridine kinase  ATPUridine | ATP + Uridine => ADP + H+ + UMP | cytosol | 2.7.1.48 | WP_029420190.1 or WP_081841709.1 | -
UMPK: UMP kinase | ATP + UMP <=> ADP + UDP | cytosol | 2.7.4.4 | WP_029420283.1 or WP_029420479.1 | -
URIK2: Uridine kinase (GTP:Uridine) | GTP + Uridine => GDP + H+ + UMP | cytosol | 2.7.1.48 | WP_029420190.1 or WP_081841709.1 | -
CSND: Cytosine deaminase | Cytosine + H+ + H2O => Ammonium + Uracil | cytosol | 3.5.4.1 | WP_081841331.1 | -
CYTK1: Cytidylate kinase (CMP) | ATP + CMP <=> ADP + CDP | cytosol | 2.7.4.25 | WP_029420283.1 | -
NDPK3: Nucleoside-diphosphate kinase (ATP:CDP) | ATP + CDP <=> ADP + CTP | cytosol | 2.7.4.6 | WP_081841084.1 | -
NTP5: Nucleoside-triphosphatase (CTP) | CTP + H2O => CDP + H+ + Phosphate | cytosol | 3.6.1.5 | WP_029420568.1 | -
RNDR3: Ribonucleoside-diphosphate reductase (CDP) | CDP + Reduced thioredoxin => DCDP + H2O + Oxidized thioredoxin | cytosol | 1.17.4.1 | WP_029420040.1 or WP_029420879.1 or WP_081841034.1 | -
CYTK2: Cytidylate kinase (dCMP) | ATP + DCMP <=> ADP + DCDP | cytosol | 2.7.4.25 | WP_029420283.1 | -
NDPK7: Nucleoside-diphosphate kinase (ATP:dCDP) | ATP + DCDP <=> ADP + DCTP | cytosol | 2.7.4.6 | WP_081841084.1 | -
NTPP3: Nucleoside triphosphate pyrophosphorylase (dctp) | DCTP + H2O => DCMP + H+ + Diphosphate | cytosol | 3.6.1.65 | WP_029421935.1 | -
NTD3: 5'-nucleotidase (dCMP) | DCMP + H2O => Deoxycytidine + Phosphate | cytosol | 3.1.3.89 | WP_029420359.1 | -
DCYTD: Deoxycytidine deaminase | Deoxycytidine + H+ + H2O => Deoxyuridine + Ammonium | cytosol | 3.5.4.5 | - | -
DURIK1: Deoxyuridine kinase (ATP:Deoxyuridine) | ATP + Deoxyuridine => ADP + DUMP + H+ | cytosol | 2.7.1.21 | WP_035462039.1 | -
NTD1: 5'-nucleotidase (dUMP) | DUMP + H2O => Deoxyuridine + Phosphate | cytosol | 3.1.3.89 | WP_029420359.1 or WP_081841216.1 | -
TMDS: Thymidylate synthase | DUMP + 5,10-Methylenetetrahydrofolate => 7,8-Dihydrofolate + DTMP | cytosol | 2.1.1.45 | WP_029420625.1 or WP_029421598.1 | -
DTMPK: DTMP kinase | ATP + DTMP <=> ADP + DTDP | cytosol | 2.7.4.9 | WP_029421967.1 | -
NDPK4: Nucleoside-diphosphate kinase (ATP:dTDP) | ATP + DTDP <=> ADP + DTTP | cytosol | 2.7.4.6 | WP_081841084.1 | -
NTPP7: Nucleoside triphosphate pyrophosphorylase (dttp) | DTTP + H2O => DTMP + H+ + Diphosphate | cytosol | 3.6.1.19 | WP_029421935.1 | -
NTD5: 5'-nucleotidase (dTMP) | DTMP + H2O => Phosphate + Thymidine | cytosol | 3.1.3.89 | WP_029420359.1 or WP_081841216.1 | -
TMDK1: Thymidine kinase (ATP:thymidine) | ATP + Thymidine => ADP + DTMP + H+ | cytosol | 2.7.1.21 | WP_035462039.1 | -
URIDK2r: Uridylate kinase (dUMP) | ATP + DUMP <=> ADP + DUDP | cytosol | 2.7.4.9 | WP_029420283.1 or WP_029420479.1 | -
NDPK6: Nucleoside-diphosphate kinase (ATP:dUDP) | ATP + DUDP <=> ADP + DUTP | cytosol | 2.7.4.6 | WP_081841084.1 | -
DUTPDP: DUTP diphosphatase | DUTP + H2O => DUMP + H+ + Diphosphate | cytosol | 3.6.1.23 | WP_029420458.1 | -
RNDR3b: Ribonucleoside-diphosphate reductase (CDP) (glutaredoxin) | CDP + Glutaredoxin (reduced) => DCDP + Glutaredoxin (oxidized) + H2O | cytosol | - | - | -
NTPP4: Nucleoside triphosphate pyrophosphorylase (ctp) | CTP + H2O => CMP + H+ + Diphosphate | cytosol | 3.6.1.8 | WP_029421935.1 | -
RNTR3: Ribonucleoside triphosphate reductase  CTP | CTP + Reduced thioredoxin => DCTP + H2O + Oxidized thioredoxin | cytosol | 1.17.4.2 | WP_029423090.1 | -
DGUNC: Diguanylate cyclase | 2 GTP => 2 Diphosphate + Cyclic diguanosine monophosphate | cytosol | - | WP_029421828.1 or WP_029422503.1 or WP_029423367.1 or WP_051662993.1 or WP_051663122.1 or WP_051663495.1 or WP_081841494.1 or WP_081841570.1 | -
GTPHs: GTP amine hydrolysis (spontaneous) | GTP + H+ + H2O => Ammonium + XTP | cytosol | - | none (spontaneous) | -
NTPP11: Nucleoside triphosphate pyrophosphorylase (xtp) | H2O + XTP => H+ + Diphosphate + Xanthosine 5'-phosphate | cytosol | 3.6.1.66 | WP_029420072.1 | -
GUAPRT: Guanine phosphoribosyltransferase | Guanine + 5-Phospho-alpha-D-ribose 1-diphosphate => GMP + Diphosphate | cytosol | 2.4.2.8 | WP_029420966.1 or WP_029421921.1 | -
GK1: Guanylate kinase (GMP:ATP) | ATP + GMP <=> ADP + GDP | cytosol | 2.7.4.8 | WP_029420578.1 | -
NTD9: 5'-nucleotidase (GMP) | GMP + H2O => Guanosine + Phosphate | cytosol | 3.1.3.5 | WP_029420359.1 | -
GSNK: Guanosine kinase | ATP + Guanosine => ADP + GMP + H+ | cytosol | 2.7.1.73 | - | -
LDGUNPD: Linear diguanylate phosphodiesterase | H2O + 5-Phosphoguanylyl(3->5)guanosine => 2 GMP + H+ | cytosol | - | - | -
NDPK1: Nucleoside-diphosphate kinase (ATP:GDP) | ATP + GDP <=> ADP + GTP | cytosol | 2.7.4.6 | WP_081841084.1 | -
NDPK2: Nucleoside-diphosphate kinase (ATP:UDP) | ATP + UDP <=> ADP + UTP | cytosol | 2.7.4.6 | WP_081841084.1 | -
NTPP8: Nucleoside triphosphate pyrophosphorylase (utp) | H2O + UTP => H+ + Diphosphate + UMP | cytosol | 3.6.1.8 | WP_029421935.1 | -
RNTR4: Ribonucleoside triphosphate reductase  UTP | Reduced thioredoxin + UTP => DUTP + H2O + Oxidized thioredoxin | cytosol | 1.17.4.2 | WP_029423090.1 | -
NNATr: Nicotinate-nucleotide adenylyltransferase | ATP + H+ + Nicotinate D-ribonucleotide <=> Deamino-NAD+ + Diphosphate | cytosol | 2.7.7.18 | WP_051662967.1 | -
NTD4: 5'-nucleotidase (CMP) | CMP + H2O => Cytidine + Phosphate | cytosol | 3.1.3.91 | WP_029420359.1 | -
CYTDK1: ATP:cytidine 5'-phosphotransferase | ATP + Cytidine => ADP + CMP + H+ | cytosol | 2.7.1.48 | WP_029420190.1 or WP_081841709.1 | -
CYTDK2: Cytidine kinase (GTP) | Cytidine + GTP => CMP + GDP + H+ | cytosol | 2.7.1.48 | WP_029420190.1 or WP_081841709.1 | -
NTD7: 5'-nucleotidase (AMP) | AMP + H2O => Adenosine + Phosphate | cytosol | 3.1.3.5 | WP_029420359.1 | -
NTP3: Nucleoside-triphosphatase (GTP) | GTP + H2O => GDP + H+ + Phosphate | cytosol | 3.6.5.6 | WP_029420568.1 | -
NTPP2: Nucleoside triphosphate pyrophosphorylase (gtp) | GTP + H2O => GMP + H+ + Diphosphate | cytosol | 3.6.1.8 | WP_029421935.1 | -
NTPP6: Nucleoside triphosphate pyrophosphorylase (atp) | ATP + H2O => AMP + H+ + Diphosphate | cytosol | 3.6.1.8 | WP_029421935.1 | -
RNDR1: Ribonucleoside-diphosphate reductase (ADP) | ADP + Reduced thioredoxin => DADP + H2O + Oxidized thioredoxin | cytosol | 1.17.4.1 | WP_029420040.1 or WP_029420879.1 or WP_081841034.1 | -
DADK: Deoxyadenylate kinase | ATP + DAMP <=> ADP + DADP | cytosol | 2.7.4.3 | WP_029421859.1 or WP_051662888.1 | -
NDPK8: Nucleoside-diphosphate kinase (ATP:dADP) | ATP + DADP <=> ADP + DATP | cytosol | 2.7.4.6 | WP_081841084.1 | -
DATPHs: DATP amine hydrolysis (spontaneous) | DATP + H+ + H2O => DITP + Ammonium | cytosol | - | none (spontaneous) | -
NTPP10: Nucleoside triphosphate pyrophosphorylase (ditp) | DITP + H2O => DIMP + H+ + Diphosphate | cytosol | 3.6.1.66 | WP_029420072.1 or WP_029421935.1 | -
NTD12: 5'-nucleotidase (dIMP) | DIMP + H2O => Deoxyinosine + Phosphate | cytosol | - | - | -
NTPP5: Nucleoside triphosphate pyrophosphorylase (datp) | DATP + H2O => DAMP + H+ + Diphosphate | cytosol | 3.6.1.19 | WP_029421935.1 | -
NTD6: 5'-nucleotidase (dAMP) | DAMP + H2O => Deoxyadenosine + Phosphate | cytosol | 3.1.3.89 | WP_029420359.1 | -
RNDR2: Ribonucleoside-diphosphate reductase (GDP) | GDP + Reduced thioredoxin => DGDP + H2O + Oxidized thioredoxin | cytosol | 1.17.4.1 | WP_029420040.1 or WP_029420879.1 or WP_081841034.1 | -
DGK1: Deoxyguanylate kinase (dGMP:ATP) | ATP + DGMP <=> ADP + DGDP | cytosol | 2.7.4.8 | WP_029420578.1 | -
NDPK5: Nucleoside-diphosphate kinase (ATP:dGDP) | ATP + DGDP <=> ADP + DGTP | cytosol | 2.7.4.6 | WP_081841084.1 | -
NTPP1: Nucleoside triphosphate pyrophosphorylase (dgtp) | DGTP + H2O => DGMP + H+ + Diphosphate | cytosol | 3.6.1.19 | WP_029421935.1 | -
NTD8: 5'-nucleotidase (dGMP) | DGMP + H2O => Deoxyguanosine + Phosphate | cytosol | 3.1.3.89 | WP_029420359.1 | -
RNDR4: Ribonucleoside-diphosphate reductase (UDP) | Reduced thioredoxin + UDP => DUDP + H2O + Oxidized thioredoxin | cytosol | 1.17.4.1 | WP_029420040.1 or WP_029420879.1 or WP_081841034.1 | -
RNTR1: Ribonucleoside triphosphate reductase  ATP | ATP + Reduced thioredoxin => DATP + H2O + Oxidized thioredoxin | cytosol | 1.17.4.2 | WP_029423090.1 | -
RNTR2: Ribonucleoside triphosphate reductase  GTP | GTP + Reduced thioredoxin => DGTP + H2O + Oxidized thioredoxin | cytosol | 1.17.4.2 | WP_029423090.1 | -

Genes: WP_029423413.1, WP_051663395.1, WP_029421859.1, WP_029420230.1, WP_029420966.1, WP_081841331.1, WP_029420190.1, WP_081841709.1, WP_029420283.1, WP_051662888.1, WP_029420578.1, WP_029421828.1, WP_029422503.1, WP_029423367.1, WP_051662993.1, WP_051663122.1, WP_051663495.1, WP_081841494.1, WP_081841570.1, WP_029421967.1, WP_035462039.1, WP_035462420.1, WP_029420458.1, WP_029421921.1, WP_029421393.1, WP_029422415.1, WP_081841178.1, WP_081841084.1, WP_051662967.1, WP_029420359.1, WP_081841216.1, WP_029420568.1, WP_029421935.1, WP_029420072.1, WP_029421748.1, WP_029420040.1, WP_029420879.1, WP_081841034.1, WP_029423090.1, WP_029420625.1, WP_029421598.1, WP_029420479.1, WP_029420591.1, WP_029422285.1, WP_029422225.1